L-tyrosine biosynthesis II

Organism: Olea europaea var. sylvestris
Source: Oeuropaea_sylvestrisCyc enzyme list, placed on PMN pathways by enzyme name (computationally predicted pathway/genome database)

Reaction steps:
1. chorismate => prephenate (EC 5.4.99.5; CHORISMATEMUT-RXN)
   enzyme: chorismate mutase, encoded by Oeu030216.3, Oeu000849.1, Oeu023716.2
2. prephenate + L-glutamate <=> L-arogenate + 2-oxoglutarate (EC 2.6.1.79; PREPHENATE-TRANSAMINE-RXN)
   no enzyme is linked to this step in the database
3. L-arogenate + NADP+ => L-tyrosine + CO2 + NADPH (EC 1.3.1.78; RXN-5682)
   enzyme: arogenate dehydrogenase, encoded by Oeu055943.1, Oeu000529.1, Oeu008082.1, Oeu008085.1, Oeu052739.1, Oeu007099.1, Oeu051713.1

Genes (10): Oeu030216.3, Oeu000849.1, Oeu023716.2, Oeu055943.1, Oeu000529.1, Oeu008082.1, Oeu008085.1, Oeu052739.1, Oeu007099.1, Oeu051713.1

Identifier: PWY-3461
Synonyms: pretyrosine pathway
Pathway class: L-tyrosine Biosynthesis
Part of: superpathway of L-phenylalanine and L-tyrosine biosynthesis
Linked pathways: chorismate -> chorismate biosynthesis I
Evidence in the reference record: computational

Summary (from the reference record of this pathway):
The three aromatic amino acids, tryptophan, tyrosine, and phenylalanine, derived from the common precursor chorismate, are not only constituents of proteins but also precursors of many secondary metabolites found in plants. There are two possible routes to synthesize tyrosine from the intermediate prephenate: via arogenate by the activity of prephenate aminotransferase or via p-hydroxyphenylpyruvate by the activity of prephenate dehydrogenase. The p-hydroxyphenylpyruvate route has been confirmed in many microorganisms including E.coli and yeast. However, compiling evidence suggests that many plants employ the arogenate route. The alternative p-hydroxyphenylpyruvate route cannot be completely ruled out for plants based on the facts: 1) early studies detected prephenate dehydrogenase activity in mung bean shoots[PMID 4379953], 2) the Arabidopsis arogenate dehydrogenase TyrAAT2 presents a weak prephenate dehydrogenase activity[PMID 12354106], even though the high Km for prephenate and low specific activity of prephenate dehydrogenase reaction indicates the reaction is unlikely physiologically significant. The two alternative routes have been reported co-exist in many other microorganisms. Arogenate is the branch-point and the immediate precursor for the synthesis of both tyrosine and phenylalanine. Arogenate dehydrogenase is the key enzyme channeling arogenate towards tyrosine synthesis. Its activity is strongly feedback inhibited by tyrosine. The Arabidopsis arogenate dehydrogenase is strictly NADP-dependent, whereas the maize enzyme is strictly NAD-dependent[PMID 12354106].
